MapMan bin: Multi-process regulation > circadian clock system > circadian clock regulator (FIO1)
Species: Anthoceros agrestis
Database: MapMan bin assignment (PLAZA 5.0)
Identifier: 27.1.8
Parent bin: Multi-process regulation > circadian clock system

Genes assigned to this bin (1):
- AagrBONN_evm.TU.Sc2ySwM_228.2682
